bergamotene biosynthesis I

Organism: Zea mays CML228
Source: MaizeGDB_E2P2_CML228 E2P2 pathway table (computationally predicted pathway/genome database)

Reaction steps:
1. (2E,6E)-farnesyl diphosphate => (-)-exo-α-bergamotene + diphosphate (EC 4.2.3.81; RXN-8621)
   enzyme: exo-alpha-bergamotene synthase, encoded by Zm00022ab421440

Genes (1): Zm00022ab421440

Identifier: PWY-6243
Pathway class: Bergamotene Biosynthesis
Linked pathways: (2E,6E)-farnesyl diphosphate -> trans, trans-farnesyl diphosphate biosynthesis
Expected taxonomic range: Viridiplantae
Expected taxonomic range: Viridiplantae
References: PMID 16418295, 17662687, 17829213

Summary (from the reference record of this pathway):
General Background The term "indirect defense" is used to describe a defense mechanism used by certain plants, in which herbivore damage induces the emission of volatile organic compounds that attract natural enemies of the herbivores [PMID 7753779, 11251117]. One of the plants that employ indirect defense is maize. After herbivory by lepidopteran larvae, maize releases a mixture of volatiles that is highly attractive to females of various parasitic wasp species including the braconid wasp Cotesia marginiventris [PMID 17829213]. The volatile oil mixture is complex, and contains a large number of mono- and sesquiterpenes, lipoxygenase pathway products, and indole. However, herbivore attack on the inbred line B73 induces a group of volatiles that includes only (E)-β-farnesene, (-)-exo-α-bergamotene, and seven additional sesquiterpene hydrocarbons in a fixed relative proportion [PMID 16418295]. Bergamotenes are sesquiterpenoids that are components of volatile oils from a number of plants. They function as insect repellents in some plants, although they may also function as attractants for certain organisms. There are several isomers of bergamotene, including (-)-endo-α-bergamotene, (+)-endo-β-bergamotene, (-)-exo-α-bergamotene and (+)-exo-beta-bergamotene. About This Pathway G-9837, a gene similar to terpene synthases, was isolated from a maize ESTs library [PMID 16418295] and shown to be responsible for the synthesis of the comnpounds in the volatile oil mixture. The gene was introduced into Arabidopsis thaliana for analysis of the mixture of sesquiterpenes produced by it's product, and the recombinant enzyme was shown to utilize (2E,6E)-farnesyl diphosphate and produce mainly (E)-β-farnesene and (-)-exo-α-bergamotene [PMID 16418295]. Another gene encoding a sesquiterpene synthase, G-11317, was cloned from lavender (Lavandula angustifolia) leaves and flowers. The enzyme transformed farnesyl diphosphate mainly to (-)-exo-α-bergamotene (74% of all products), and represented the first reported trans-α-bergamotene synthase [PMID 17662687]. A hexane extract from flowers of Lavandula angustifolia confirmed the presence of (-)-exo-α-bergamotene.
